Vancomycin resistance - Bacteroides intestinalis
KEGG pathway bis01502
Organism: Bacteroides intestinalis (Prokaryotes > Bacteria > Bacteroidota > Bacteroides)
The steps and any description are KEGG's general ones. This genome's genes are matched to them by orthology.
Class: Human Diseases > Drug resistance: antimicrobial

Vancomycin (VCM) is a glycopeptide antibiotic agent that inhibits the synthesis of peptidolgycan in the production of bacterial cell walls. It is active in most Gram-positive bacteria and acts by binding to the D-Ala-D-Ala C-terminus of pentapeptide, thus blocking the addition of subunits to the peptidoglycan backbone. The resistance to VCM was first described among enterococci in the late 1980s in Europe. Subsequently, vancomycin-resistant enteococci (VRE) have been observed in many countries. The genes encoding resistance are carried on plasmids that can tranfer themselves from cell to cell and on tranponsons that can jump from plamids to the chromosome. Up to now, at least six resistance operon types are characterized, namely VanA, VanB, VanC, VanD, VanE and VanG. The VanA and VanB operons are detected on plasmids or in the chromosome, whereas the rest are found in the chromosome. In addition, Streptomyces, which is non-pathogenic, non-glycopeptide-producing actinomycete, also shows high-level resistance to VCM. In Streptomyces, novel genes (vanK and vanJ) are characterized with no counterparts found in the resistance clusters of pathogenic bacteria. The expression of vancomycin resistance pathway is induced by the VanS-VanR two component system, and D-Ala-D-Lac or D-Ala-D-Ser dipsipeptides are formed in place of D-Ala-D-Ala dipeptide. Thus, VCM cannot bind to pentadepsipeptide[D-Lac] or pentadepsipeptide[D-Ser]. The D-Ala-D-Lac variation shows high levels of resistance to VCM, especially in VanA type, wheras the D-Ala-D-Ser variation shows low levels of resistance. The modified pepidoglycan can interact with cross-linking enzymes (PBPs), thus cell wall is successfully formed.

Genes
* DXK01_005910: M15 family metallopeptidase [K08641; EC 3.4.13.22]
* DXK01_002595: D-alanine--D-alanine ligase [K01921; EC 6.3.2.4]
* DXK01_009695: bifunctional UDP-N-acetylmuramoyl-tripeptide:D-alanyl-D-alanine ligase/alanine racemase [K01798; EC 5.1.1.1, 6.3.2.10]
* DXK01_002730: UDP-N-acetylmuramoyl-tripeptide--D-alanyl-D-alanine ligase [K01929; EC 6.3.2.10]
* DXK01_003195: phospho-N-acetylmuramoyl-pentapeptide-transferase [K01000; EC 2.7.8.13]
* murG (DXK01_003210): undecaprenyldiphospho-muramoylpentapeptide beta-N-acetylglucosaminyltransferase [K02563; EC 2.4.1.227]
